Cell cycle organisation > DNA replication > telomere replication > telomere integrity maintenance complex > component STN1
Punica granatum, MapMan bin assignment (PLAZA 5.0)

Identifier: 13.2.5.2.1
Parent bin: Cell cycle organisation > DNA replication > telomere replication > telomere integrity maintenance complex

Genes assigned to this bin (1):
- PGR119G0159
